phospholipid desaturation

Organism: Amborella trichopoda
Source: AmborellaCyc enzyme list, placed on PMN pathways by enzyme name (computationally predicted pathway/genome database)

Reaction steps:
1. 1-oleoyl-2-oleoyl-phosphatidylcholine + dioxygen + 2 ferrocytochrome b5 + 2 H+ => 1-linoleoyl-2-oleoyl-phosphatidylcholine + 2 H2O + 2 ferricytochrome b5 (EC 1.14.19.22; RXN-8320)
   no enzyme is linked to this step in the database
2. 1-linoleoyl-2-oleoyl-phosphatidylcholine + dioxygen + 2 ferrocytochrome b5 + 2 H+ => 1-α-linolenoyl-2-oleoyl-phosphatidylcholine + 2 H2O + 2 ferricytochrome b5 (EC 1.14.19.25; RXN-8321)
   no enzyme is linked to this step in the database
3. 1-α-linolenoyl-2-oleoyl-phosphatidylcholine + dioxygen + 2 ferrocytochrome b5 + 2 H+ => 1-α-linolenoyl-2-linoleoyl-phosphatidylcholine + 2 H2O + 2 ferricytochrome b5 (EC 1.14.19.22; RXN-8330)
   no enzyme is linked to this step in the database
4. 1-oleoyl-2-oleoyl-phosphatidylcholine + dioxygen + 2 ferrocytochrome b5 + 2 H+ => 1-oleoyl-2-linoleoyl-phosphatidylcholine + 2 H2O + 2 ferricytochrome b5 (EC 1.14.19.22; RXN-8327)
   no enzyme is linked to this step in the database
5. 1-oleoyl-2-linoleoyl-phosphatidylcholine + dioxygen + 2 ferrocytochrome b5 + 2 H+ => 1-linoleoyl-2-linoleoyl-phosphatidylcholine + 2 H2O + 2 ferricytochrome b5 (EC 1.14.19.22; RXN-8322)
   no enzyme is linked to this step in the database
6. 1-linoleoyl-2-linoleoyl-phosphatidylcholine + dioxygen + 2 ferrocytochrome b5 + 2 H+ => 1-α-linolenoyl-2-linoleoyl-phosphatidylcholine + 2 H2O + 2 ferricytochrome b5 (EC 1.14.19.25; RXN-8323)
   no enzyme is linked to this step in the database
7. 1-α-linolenoyl-2-linoleoyl-phosphatidylcholine + dioxygen + 2 ferrocytochrome b5 + 2 H+ => 1-α-linolenoyl-2-α-linolenoyl-phosphatidylcholine + 2 H2O + 2 ferricytochrome b5 (EC 1.14.19.25; RXN-8331)
   no enzyme is linked to this step in the database
   follows step 3
8. 1-oleoyl-2-linoleoyl-phosphatidylcholine + dioxygen + 2 ferrocytochrome b5 + 2 H+ => 1-oleoyl-2-α-linolenoyl-phosphatidylcholine + 2 H2O + 2 ferricytochrome b5 (EC 1.14.19.25; RXN-8326)
   no enzyme is linked to this step in the database
   follows step 4
9. 1-oleoyl-2-α-linolenoyl-phosphatidylcholine + dioxygen + 2 ferrocytochrome b5 + 2 H+ => 1-linoleoyl-2-α-linolenoyl-phosphatidylcholine + 2 H2O + 2 ferricytochrome b5 (EC 1.14.19.22; RXN-8324)
   no enzyme is linked to this step in the database
10. 1-linoleoyl-2-oleoyl-phosphatidylcholine + dioxygen + 2 ferrocytochrome b5 + 2 H+ => 1-linoleoyl-2-linoleoyl-phosphatidylcholine + 2 H2O + 2 ferricytochrome b5 (EC 1.14.19.22; RXN-8328)
   no enzyme is linked to this step in the database
   follows step 1
11. 1-linoleoyl-2-linoleoyl-phosphatidylcholine + dioxygen + 2 ferrocytochrome b5 + 2 H+ => 1-linoleoyl-2-α-linolenoyl-phosphatidylcholine + 2 H2O + 2 ferricytochrome b5 (EC 1.14.19.25; RXN-8329)
   no enzyme is linked to this step in the database
   follows step 5
12. 1-linoleoyl-2-α-linolenoyl-phosphatidylcholine + dioxygen + 2 ferrocytochrome b5 + 2 H+ => 1-α-linolenoyl-2-α-linolenoyl-phosphatidylcholine + 2 H2O + 2 ferricytochrome b5 (EC 1.14.19.25; RXN-8325)
   no enzyme is linked to this step in the database
   follows step 9
13. 1-oleoyl-2-palmitoyl-phosphatidylglycerol + dioxygen + 2 reduced ferredoxin [iron-sulfur] cluster + 2 H+ => 1-linoleoyl-2-palmitoyl-phosphatidylglycerol + 2 H2O + 2 oxidized ferredoxin [iron-sulfur] cluster (EC 1.14.19.23; RXN-8316)
   enzyme: 1-18:1-2-16:0-phosphatidylglycerol desaturase, encoded by V1.0_SCAFFOLD00062.120
14. 1-linoleoyl-2-palmitoyl-phosphatidylglycerol + dioxygen + 2 reduced ferredoxin [iron-sulfur] cluster + 2 H+ => 1-α-linolenoyl-2-palmitoyl-phosphatidylglycerol + 2 H2O + 2 oxidized ferredoxin [iron-sulfur] cluster (EC 1.14.19.35; RXN-8317)
   enzyme: 1-18:2-2-16:0-phosphatidylglycerol desaturase, encoded by V1.0_SCAFFOLD00062.120
15. 1-α-linolenoyl-2-palmitoyl-phosphatidylglycerol + dioxygen + 2 reduced ferredoxin [iron-sulfur] cluster + 2 H+ => 1-α-linolenoyl-2-(3E)-hexadecenoyl-phosphatidylglycerol + 2 H2O + 2 oxidized ferredoxin [iron-sulfur] cluster (EC 1.14.19.43; RXN-8319)
   enzyme: 1-18:3-2-16:0-phosphatidylglycerol desaturase, encoded by V1.0_SCAFFOLD00062.120
16. 1-oleoyl-2-palmitoyl-phosphatidylglycerol + dioxygen + 2 reduced ferredoxin [iron-sulfur] cluster + 2 H+ => 1-oleoyl-2-(3E)-hexadecenoyl-phosphatidylglycerol + 2 H2O + 2 oxidized ferredoxin [iron-sulfur] cluster (EC 1.14.19.43; RXN-1725)
   enzyme: 1-18:1-2-16:0-phosphatidylglycerol desaturase, encoded by V1.0_SCAFFOLD00062.120
17. 1-oleoyl-2-(3E)-hexadecenoyl-phosphatidylglycerol + dioxygen + 2 reduced ferredoxin [iron-sulfur] cluster + 2 H+ => 1-linoleoyl-2-(3E)-hexadecenoyl-phosphatidylglycerol + 2 H2O + 2 oxidized ferredoxin [iron-sulfur] cluster (EC 1.14.19.23; RXN-1726)
   no enzyme is linked to this step in the database
18. 1-linoleoyl-2-palmitoyl-phosphatidylglycerol + dioxygen + 2 reduced ferredoxin [iron-sulfur] cluster + 2 H+ => 1-linoleoyl-2-(3E)-hexadecenoyl-phosphatidylglycerol + 2 H2O + 2 oxidized ferredoxin [iron-sulfur] cluster (EC 1.14.19.43; RXN-8318)
   enzyme: 1-18:2-2-16:0-phosphatidylglycerol desaturase, encoded by V1.0_SCAFFOLD00062.120
   follows step 13
19. 1-linoleoyl-2-(3E)-hexadecenoyl-phosphatidylglycerol + dioxygen + 2 reduced ferredoxin [iron-sulfur] cluster + 2 H+ => 1-α-linolenoyl-2-(3E)-hexadecenoyl-phosphatidylglycerol + 2 H2O + 2 oxidized ferredoxin [iron-sulfur] cluster (EC 1.14.19.35; RXN-1727)
   no enzyme is linked to this step in the database
   follows step 17
20. 1-palmitoyl-2-oleoyl-phosphatidylcholine + dioxygen + 2 ferrocytochrome b5 + 2 H+ => 1-palmitoyl-2-linoleoyl-phosphatidylcholine + 2 H2O + 2 ferricytochrome b5 (EC 1.14.19.22; RXN-8360)
   no enzyme is linked to this step in the database
21. 1-palmitoyl-2-linoleoyl-phosphatidylcholine + dioxygen + 2 ferrocytochrome b5 + 2 H+ => 1-palmitoyl-2-α-linolenoyl-phosphatidylcholine + 2 H2O + 2 ferricytochrome b5 (EC 1.14.19.25; RXN-8361)
   no enzyme is linked to this step in the database

Genes (1): V1.0_SCAFFOLD00062.120

Identifier: PWY-762
Synonyms: fatty acid desaturation; polyunsaturated phospholipid biosynthesis
Pathway class: Phospholipid Biosynthesis
Evidence in the reference record: experimental
References: PMID 10677432

Summary (from the reference record of this pathway):
Fatty acids constitute a major component of plant membranes in the form of glycerolipids, mainly phosphoglycerolipids and glycosylglycerolipids. The majority of them have C16 or C18 carbon chains and are attached to the sn-1 and sn-2 positions of the glycerol backbone. In Arabidopsis, the major fatty acids are C16:0, C16:1, C16:2, C16:3, C18:1, C18:2, and C18:3. Unsaturated fatty acids are significant to membrane functions such as photosynthesis and cold tolerance. C16:3 and C18:3 together make up more than 90% of the fatty acid content of monogalactosyldiacylglycerol (MGDG), a major glycosylglycerolipid of leaf chloroplast membranes. C18:1 is desaturated from C18:0 in the form of stearoyl-ACP (oleate biosynthesis I (plants)) and is subsequently incorporated into glycerolipids. The rest of the unsaturated fatty acids, C16:1, C16:2, C16:3, C18:2 and C18:3, on the other hand, are desaturated from C16:0 or C18:1 after C16:0 and C18:1 are incorporated into glycerolipids. These latter desaturation processes are catalyzed by membrane-bound fatty acid desaturases, and occur in chloroplasts and ER. Fatty acid desaturation is best studied in Arabidopsis using desaturase mutants. The desaturation of phosphatidylglycerol occurs in the chloroplast, and the desaturation of phosphatidylcholine occurs in the ER. Note that desaturation occurs on both sn-1 and sn-2 acyl chains, and that the order of the desaturation steps on one chain versus the other is not known. Here, all the possible steps are presented.
